A KEGG organism pathway
Organism: Amedibacterium intestinale JCM 30884 (Prokaryotes > Bacteria > other Bacillota > Amedibacterium)
Projected from a reference pathway through KEGG orthologs, so not all of it need apply to this organism.

## Genes
  Aargi30884_24880: hypothetical protein [K03043; EC 2.7.7.6]
  rpoC (Aargi30884_24890): DNA-directed RNA polymerase subunit beta' [K03046; EC 2.7.7.6]
  rpoA (Aargi30884_25210): DNA-directed RNA polymerase subunit alpha [K03040; EC 2.7.7.6]
  Aargi30884_23840: hypothetical protein [K03048]

This pathway is RNA polymerase - Amedibacterium intestinale JCM 30884.
KEGG pathway aarg03020
Class: Genetic Information Processing > Transcription
